Organism: Comamonas thiooxydans CNB-1, genome GCF_000093145.3 (Betaproteobacteria); 5 of 37 orthologous groups of one pathway present.

- MltE, Lytic murein transglycosylase or regulatory protein (may contain LysM/invasin domain), includes type III secretion system proteins IagB/IpgF/YsaH (COG0741): CTCNB1_RS03905 (WP_012837108.1, 217 aa), CTCNB1_RS04585 (WP_232096874.1, 287 aa), CTCNB1_RS05905 (WP_012837390.1, 288 aa), CTCNB1_RS08430 (WP_012837789.1, 510 aa), CTCNB1_RS16665 (WP_012839136.1, 277 aa), CTCNB1_RS21720 (WP_012839943.1, 659 aa)
- SctL, Flagellar biosynthesis/Type III secretion system stator protein FliH/YscL/OrgB/HrpE, SctL family (COG1317): CTCNB1_RS02315 (WP_012836868.1, 275 aa)
- SctN, Flagellar biosynthesis/Type III secretion system ATPase FliI/YscN/InvC/EscN, SctN family (COG1157): CTCNB1_RS02320 (WP_012836869.1, 462 aa)
- SctQ, Flagellar biosynthesis/Type III secretion system protein FliN/YscQ/SpaO/HrcQ, SctQ family (COG1886): CTCNB1_RS02345 (WP_003059131.1, 144 aa)
- YopM, Type III secretion system effector YopM, contains leucine-rich repeats (COG4886): CTCNB1_RS08025 (WP_012837719.1, 400 aa)
Not found in this genome: FlgN (COG3418), LcrH (COG6021), LcrQ (COG6030), SctA (COG6009), SctB (COG6010), SctD (COG6011), SctE (COG5613), SctF (COG6012), SctG (COG3126), SctI (COG6013), SctJ (COG4669), SctK (COG6014), SctO (COG6015), SctP (COG6016), SctR (COG4790), SctS (COG4794), SctT (COG4791), SctU (COG4792), SctV (COG4789), SctW (COG6017), SycN (COG6023), TyeA (COG6024), YlqH (COG2257), YopE (COG6025), YopH (COG5599), YopP (COG6026), YopR (COG6028), YopT (COG6029), YscB (COG6020), YscE (COG6019), YscG (COG6018), YscX (COG6022)

Pathway or system: Type III secretion system.
